Organism: Spirosoma arboris. Proteins placed by automatic annotation (unreviewed entries).

Member: glycine hydroxymethyltransferase (EC 2.1.2.1). Genes: glyA (GO755_06110, A0A7K1S763)
  (6R)-5,10-methylene-5,6,7,8-tetrahydrofolate + glycine + H2O = (6S)-5,6,7,8-tetrahydrofolate + L-serine [RHEA:15481]
Member: methylenetetrahydrofolate reductase (NADH) (EC 1.5.1.54); methylenetetrahydrofolate reductase [NAD(P)H] (EC 1.5.1.20). Genes: metF (GO755_26225, A0A7K1SID2)
  (6S)-5-methyl-5,6,7,8-tetrahydrofolate + NAD(+) = (6R)-5,10-methylene-5,6,7,8-tetrahydrofolate + NADH + H(+) [RHEA:19821]
Member: methenyltetrahydrofolate cyclohydrolase (EC 3.5.4.9); methylenetetrahydrofolate dehydrogenase (NADP(+)) (EC 1.5.1.5). Genes: folD (GO755_32805, A0A7K1SM25)
  (6R)-5,10-methenyltetrahydrofolate + H2O = (6R)-10-formyltetrahydrofolate + H(+) [RHEA:23700]
  (6R)-5,10-methylene-5,6,7,8-tetrahydrofolate + NADP(+) = (6R)-5,10-methenyltetrahydrofolate + NADPH [RHEA:22812]
Other members. Genes: GO755_39465 (A0A7K1SQT2)

Pathway: tetrahydrofolate interconversion (one-carbon metabolism) in Spirosoma arboris.
